One subsystem of AGORA2 Yokenella regensburgei ATCC 43003, a genome-scale metabolic model of Yokenella regensburgei ATCC 43003, version 2.01: 6 reactions and 6 genes.

reaction | equation | compartment | EC | gene rule | PMID
(S)-3-Hydroxybutanoyl-coa[c] 3-epimerase | (S)-3-hydroxybutanoyl-CoA(4-) <-> (R)-3-hydroxybutanoyl-CoA(4-) | cytosol | 5.1.2.3 | (g.23117.CDS.301 or g.23117.CDS.4112) or (g.23117.CDS.301 or g.23117.CDS.4112) | -
Acetyl-CoA:butyrate-CoA transferase | Acetyl-CoA + Butyrate -> Acetate + Butanoyl-CoA | cytosol | 2.8.3.8 | - | -
acyl-CoA dehydrogenase (butanoyl-CoA) | crotonoyl-CoA(4-) + H+ + NADH <-> Butanoyl-CoA + NAD+ | cytosol | 1.3.8.1 | g.23117.CDS.2566 | -
acyl-CoA dehydrogenase (butanoyl-CoA) | Butanoyl-CoA + FAD -> crotonoyl-CoA(4-) + FADH2 | cytosol | - | - | -
succinate-semialdehyde dehydrogenase (NAD), reversible | H2O + NAD+ + Succinic semialdehyde <-> 2 H+ + NADH + Succinate | cytosol | 1.2.1.16, 1.2.1.24 | g.23117.CDS.3731 | -
succinate-semialdehyde dehydrogenase (NADP), reversible | H2O + NADP+ + Succinic semialdehyde <-> 2 H+ + NADPH + Succinate | cytosol | 1.2.1.16 | g.23117.CDS.3731 or g.23117.CDS.2733 or g.23117.CDS.1429 | -

Genes: g.23117.CDS.301, g.23117.CDS.4112, g.23117.CDS.2566, g.23117.CDS.3731, g.23117.CDS.2733, g.23117.CDS.1429

Subsystem: Butanoate metabolism